Protoporphyrin-IX biosynthesis in Bordetella genomosp. 5

Class: Porphyrin-containing compound metabolism. Proteins placed by automatic annotation (unreviewed entries).

Sub-pathway: 5-aminolevulinate from L-glutamyl-tRNA(Glu)
Step 1 of 2: glutamyl-tRNA reductase (EC 1.2.1.70). Genes: hemA (CAL25_23510, A0A261T089)
  (S)-4-amino-5-oxopentanoate + tRNA(Glu) + NADP(+) = L-glutamyl-tRNA(Glu) + NADPH + H(+) [RHEA:12344]
Step 2 of 2: glutamate-1-semialdehyde 2,1-aminomutase (EC 5.4.3.8). Genes: hemL (CAL25_03640, A0A261U0U9)
  (S)-4-amino-5-oxopentanoate = 5-aminolevulinate [RHEA:14265]

Sub-pathway: coproporphyrinogen-III from 5-aminolevulinate
Step 1 of 4: porphobilinogen synthase (EC 4.2.1.24). Genes: CAL25_00575 (A0A261U156)
  2 5-aminolevulinate = porphobilinogen + 2 H2O + H(+) [RHEA:24064]
Step 2 of 4: hydroxymethylbilane synthase (EC 2.5.1.61). Genes: hemC (CAL25_12410, A0A261TND6)
  4 porphobilinogen + H2O = hydroxymethylbilane + 4 NH4(+) [RHEA:13185]
Step 3 of 4: uroporphyrinogen-III synthase (EC 4.2.1.75). Genes: CAL25_12405 (A0A261TLQ2)
  hydroxymethylbilane = uroporphyrinogen III + H2O [RHEA:18965]
Step 4 of 4: uroporphyrinogen decarboxylase (EC 4.1.1.37). Genes: hemE (CAL25_02785, A0A261U079)
  uroporphyrinogen III + 4 H(+) = coproporphyrinogen III + 4 CO2 [RHEA:19865]

Sub-pathway: protoporphyrinogen-IX from coproporphyrinogen-III (AdoMet route)
Step 1 of 1: coproporphyrinogen dehydrogenase (EC 1.3.98.3). Genes: CAL25_05795 (A0A261TWF3)
  coproporphyrinogen III + 2 S-adenosyl-L-methionine = protoporphyrinogen IX + 2 5'-deoxyadenosine + 2 L-methionine + 2 CO2 [RHEA:15425]

Sub-pathway: protoporphyrinogen-IX from coproporphyrinogen-III (O2 route)
Step 1 of 1: coproporphyrinogen oxidase (EC 1.3.3.3). Genes: hemF (CAL25_17430, A0A261TG11)
  coproporphyrinogen III + O2 + 2 H(+) = protoporphyrinogen IX + 2 CO2 + 2 H2O [RHEA:18257]

Sub-pathway: protoporphyrin-IX from protoporphyrinogen-IX
Step 1 of 1. Genes: CAL25_05060 (A0A261TZ97), CAL25_03435 (A0A261U1N2)
  protoporphyrinogen IX + 3 A = protoporphyrin IX + 3 AH2 [RHEA:62000]
